Pathway: Ubiquinone and other terpenoid-quinone biosynthesis - Pectobacterium peruviense
KEGG pathway ppeu00130
Organism: Pectobacterium peruviense (Prokaryotes > Bacteria > Enterobacteria > Pectobacterium)
The steps and any description are KEGG's general ones. This genome's genes are matched to them by orthology.
Class: Metabolism > Metabolism of cofactors and vitamins

[Menaquinone biosynthesis, chorismate (+ polyprenyl-PP) => menaquinol (module M00116, complete in this genome)]
1) Chorismate <=> Isochorismate (R01717, EC 5.4.4.2). Catalysed by isochorismate synthase: DUT67_19450; menaquinone-specific isochorismate synthase: menF (DUT67_16210).
2) Isochorismate => 2-Succinyl-5-enolpyruvyl-6-hydroxy-3-cyclohexene-1-carboxylate. Isochorismate + 2-Oxoglutarate <=> 2-Succinyl-5-enolpyruvyl-6-hydroxy-3-cyclohexene-1-carboxylate + CO2 (R08165, EC 2.2.1.9). Catalysed by 2-succinyl-5-enolpyruvyl-6-hydroxy-3-cyclohexene-1-carboxylate synthase: menD (DUT67_16205).
3) 2-Succinyl-5-enolpyruvyl-6-hydroxy-3-cyclohexene-1-carboxylate => (1R,6R)-6-Hydroxy-2-succinylcyclohexa-2,4-diene-1-carboxylate. 2-Succinyl-5-enolpyruvyl-6-hydroxy-3-cyclohexene-1-carboxylate <=> (1R,6R)-6-Hydroxy-2-succinylcyclohexa-2,4-diene-1-carboxylate + Pyruvate (R08166, EC 4.2.99.20). Catalysed by 2-succinyl-6-hydroxy-2,4-cyclohexadiene-1-carboxylate synthase: menH (DUT67_16200).
4) (1R,6R)-6-Hydroxy-2-succinylcyclohexa-2,4-diene-1-carboxylate => 2-Succinylbenzoate. 2-Succinylbenzoate + H2O <=> (1R,6R)-6-Hydroxy-2-succinylcyclohexa-2,4-diene-1-carboxylate (R04031, EC 4.2.1.113). Catalysed by o-succinylbenzoate synthase: menC (DUT67_09880), menC (DUT67_16190).
5) 2-Succinylbenzoate => 2-Succinylbenzoyl-CoA. ATP + 2-Succinylbenzoate + CoA <=> AMP + Diphosphate + 2-Succinylbenzoyl-CoA (R04030, EC 6.2.1.26). Catalysed by o-succinylbenzoate---CoA ligase: menE (DUT67_16185).
6) 2-Succinylbenzoyl-CoA <=> 1,4-Dihydroxy-2-naphthoyl-CoA. 2-Succinylbenzoyl-CoA <=> 1,4-Dihydroxy-2-naphthoyl-CoA + H2O (R07263, EC 4.1.3.36). Catalysed by naphthoate synthase: menB (DUT67_16195).
7) 1,4-Dihydroxy-2-naphthoyl-CoA => 1,4-Dihydroxy-2-naphthoate. 1,4-Dihydroxy-2-naphthoyl-CoA + H2O <=> 1,4-Dihydroxy-2-naphthoate + CoA (R07262, EC 3.1.2.28). Catalysed by 1,4-dihydroxy-2-naphthoyl-CoA hydrolase: DUT67_08815.
8) 1,4-Dihydroxy-2-naphthoate + all-trans-Polyprenyl diphosphate => Demethylmenaquinol. all-trans-Polyprenyl diphosphate + 1,4-Dihydroxy-2-naphthoate <=> Demethylmenaquinol + Diphosphate + CO2 (R10757, EC 2.5.1.74). Catalysed by 1,4-dihydroxy-2-naphthoate polyprenyltransferase: DUT67_01020.
9) Demethylmenaquinol => Menaquinol. Demethylmenaquinol + S-Adenosyl-L-methionine <=> Menaquinol + S-Adenosyl-L-homocysteine (R09736, EC 2.1.1.163). Catalysed by demethylmenaquinone methyltransferase / 2-methoxy-6-polyprenyl-1,4-benzoquinol methylase: ubiE (DUT67_21045).

[Ubiquinone biosynthesis, prokaryotes, chorismate (+ polyprenyl-PP) => ubiquinol (module M00117, complete in this genome)]
1) Chorismate <=> 4-Hydroxybenzoate. 4-Hydroxybenzoate + Pyruvate <=> Chorismate (R01302, EC 4.1.3.40). Catalysed by chorismate lyase: ubiC (DUT67_19250).
2) 4-Hydroxybenzoate + all-trans-Polyprenyl diphosphate => 4-Hydroxy-3-polyprenylbenzoate. all-trans-Polyprenyl diphosphate + 4-Hydroxybenzoate <=> 4-Hydroxy-3-polyprenylbenzoate + Diphosphate (R05000, EC 2.5.1.39). Catalysed by 4-hydroxybenzoate polyprenyltransferase: ubiA (DUT67_19245).
3) 4-Hydroxy-3-polyprenylbenzoate => 2-Polyprenylphenol. 2-Polyprenylphenol + CO2 <=> 4-Hydroxy-3-polyprenylbenzoate (R04985, EC 4.1.1.98). Catalysed by 4-hydroxy-3-polyprenylbenzoate decarboxylase: ubiD (DUT67_21000); flavin prenyltransferase: DUT67_07270.
4) 2-Polyprenylphenol => 2-Polyprenyl-6-hydroxyphenol. 2-Polyprenylphenol + NADPH + H+ + Oxygen <=> 2-Polyprenyl-6-hydroxyphenol + NADP+ + H2O (R08768, EC 1.14.13.240). Catalysed by 2-polyprenylphenol 6-hydroxylase: ubiI (DUT67_19555).
5) 2-Polyprenyl-6-hydroxyphenol => 2-Polyprenyl-6-methoxyphenol. 2-Polyprenyl-6-hydroxyphenol + S-Adenosyl-L-methionine <=> 2-Polyprenyl-6-methoxyphenol + S-Adenosyl-L-homocysteine (R08769, EC 2.1.1.222). Catalysed by 2-polyprenyl-6-hydroxyphenyl methylase / 3-demethylubiquinone-9 3-methyltransferase: ubiG (DUT67_16255).
6) 2-Polyprenyl-6-methoxyphenol => 2-Methoxy-6-all-trans-polyprenyl-1,4-benzoquinol. 2-Polyprenyl-6-methoxyphenol + Oxygen <=> 2-Methoxy-6-all-trans-polyprenyl-1,4-benzoquinol + H2O (R12658, EC 1.14.13.-). Catalysed by 2-octaprenyl-6-methoxyphenol hydroxylase: ubiH (DUT67_19550).
7) 2-Methoxy-6-all-trans-polyprenyl-1,4-benzoquinol => 5-Methoxy-2-methyl-3-(all-trans-polyprenyl)benzene-1,4-diol. S-Adenosyl-L-methionine + 2-Methoxy-6-all-trans-polyprenyl-1,4-benzoquinol <=> S-Adenosyl-L-homocysteine + 5-Methoxy-2-methyl-3-(all-trans-polyprenyl)benzene-1,4-diol (R09737, EC 2.1.1.201). Catalysed by demethylmenaquinone methyltransferase / 2-methoxy-6-polyprenyl-1,4-benzoquinol methylase: ubiE.
8) 5-Methoxy-2-methyl-3-(all-trans-polyprenyl)benzene-1,4-diol => 3-Demethylubiquinol. 5-Methoxy-2-methyl-3-(all-trans-polyprenyl)benzene-1,4-diol + Reduced acceptor + Oxygen <=> 3-Demethylubiquinol + Acceptor + H2O (R12067, EC 1.14.99.60). Catalysed by 3-demethoxyubiquinol 3-hydroxylase: ubiF (DUT67_15630).
9) 3-Demethylubiquinol => Ubiquinol. S-Adenosyl-L-methionine + 3-Demethylubiquinol <=> S-Adenosyl-L-homocysteine + Ubiquinol (R12657, EC 2.1.1.64). Catalysed by 2-polyprenyl-6-hydroxyphenyl methylase / 3-demethylubiquinone-9 3-methyltransferase: ubiG.

[Ubiquinone biosynthesis, O2-independent, prokaryotes, chorismate (+ polyprenyl-PP) => ubiquinol (module M00989, complete in this genome)]
1) Chorismate <=> 4-Hydroxybenzoate. Reaction R01302 (ubiC), as in step 1 of module M00117.
2) 4-Hydroxybenzoate + all-trans-Polyprenyl diphosphate => 4-Hydroxy-3-polyprenylbenzoate. Reaction R05000 (ubiA), as in step 2 of module M00117.
3) 4-Hydroxy-3-polyprenylbenzoate => 2-Polyprenylphenol. Reaction R04985 (ubiD, DUT67_07270), as in step 3 of module M00117.
4) 2-Polyprenylphenol => 2-Polyprenyl-6-hydroxyphenol. 2-Polyprenylphenol + Prephenate + Acceptor <=> 2-Polyprenyl-6-hydroxyphenol + Phenylpyruvate + CO2 + Reduced acceptor (R13439, EC 1.97.1.15). Catalysed by 2-(all-trans-polyprenyl)phenol 6-hydroxylase (prephenate) UbiU: DUT67_18780; 2-(all-trans-polyprenyl)phenol 6-hydroxylase (prephenate) UbiV: DUT67_18785.
5) 2-Polyprenyl-6-hydroxyphenol => 2-Polyprenyl-6-methoxyphenol. Reaction R08769 (ubiG), as in step 5 of module M00117.
6) 2-Polyprenyl-6-methoxyphenol => 2-Methoxy-6-all-trans-polyprenyl-1,4-benzoquinol. 2-Polyprenyl-6-methoxyphenol + Prephenate + Acceptor <=> 2-Methoxy-6-all-trans-polyprenyl-1,4-benzoquinol + Phenylpyruvate + CO2 + Reduced acceptor (R13440, EC 1.97.1.15). Catalysed by 2-(all-trans-polyprenyl)phenol 6-hydroxylase (prephenate) UbiU: DUT67_18780; 2-(all-trans-polyprenyl)phenol 6-hydroxylase (prephenate) UbiV: DUT67_18785.
7) 2-Methoxy-6-all-trans-polyprenyl-1,4-benzoquinol => 5-Methoxy-2-methyl-3-(all-trans-polyprenyl)benzene-1,4-diol. Reaction R09737 (ubiE), as in step 7 of module M00117.
8) 5-Methoxy-2-methyl-3-(all-trans-polyprenyl)benzene-1,4-diol => 3-Demethylubiquinol. 5-Methoxy-2-methyl-3-(all-trans-polyprenyl)benzene-1,4-diol + Prephenate + Acceptor <=> 3-Demethylubiquinol + Phenylpyruvate + CO2 + Reduced acceptor (R13441, EC 1.97.1.15). Catalysed by 2-(all-trans-polyprenyl)phenol 6-hydroxylase (prephenate) UbiU: DUT67_18780; 2-(all-trans-polyprenyl)phenol 6-hydroxylase (prephenate) UbiV: DUT67_18785.
9) 3-Demethylubiquinol => Ubiquinol. Reaction R12657 (ubiG), as in step 9 of module M00117.

[Further reactions]
  Phylloquinone => Phylloquinol. Phylloquinone + NADH + H+ <=> Phylloquinol + NAD+ (R03816, EC 1.6.5.2). Catalysed by NAD(P)H dehydrogenase (quinone): DUT67_17550; NAD(P)H dehydrogenase (quinone): DUT67_04200; NAD(P)H dehydrogenase (quinone): DUT67_22220.
  Links 2-Polyprenyl-3-methyl-6-methoxy-1,4-benzoquinone and 2-Polyprenyl-3-methyl-5-hydroxy-6-methoxy-1,4-benzoquinone. 2-Polyprenyl-3-methyl-6-methoxy-1,4-benzoquinone + Reduced acceptor + Oxygen <=> 2-Polyprenyl-3-methyl-5-hydroxy-6-methoxy-1,4-benzoquinone + Acceptor + H2O (R08775, EC 1.14.13.-). Catalysed by 3-demethoxyubiquinol 3-hydroxylase: ubiF.
  Menaquinone => Menaquinol. Menaquinone + H+ + NADH <=> Menaquinol + NAD+ (R02964, EC 1.6.5.2). Catalysed by NAD(P)H dehydrogenase (quinone): DUT67_17550; NAD(P)H dehydrogenase (quinone): DUT67_04200; NAD(P)H dehydrogenase (quinone): DUT67_22220.
  2-Polyprenyl-6-methoxyphenol + Oxygen <=> 2-Polyprenyl-6-methoxy-1,4-benzoquinone + H2O (R08773, EC 1.14.13.-). Catalysed by 2-octaprenyl-6-methoxyphenol hydroxylase: ubiH.
  2-Polyprenyl-6-methoxy-1,4-benzoquinone + S-Adenosyl-L-methionine <=> 2-Polyprenyl-3-methyl-6-methoxy-1,4-benzoquinone + S-Adenosyl-L-homocysteine (R08774). Catalysed by demethylmenaquinone methyltransferase / 2-methoxy-6-polyprenyl-1,4-benzoquinol methylase: ubiE.

[Other genes on the map]
  DUT67_18775: SCP2 domain-containing protein [K24843]

[Modules complete in this genome]
  Menaquinone biosynthesis, chorismate (+ polyprenyl-PP) => menaquinol (M00116)
  Ubiquinone biosynthesis, prokaryotes, chorismate (+ polyprenyl-PP) => ubiquinol (M00117)
  Ubiquinone biosynthesis, O2-independent, prokaryotes, chorismate (+ polyprenyl-PP) => ubiquinol (M00989)
